Lipid metabolism > lipid degradation > sphingolipid degradation > sphingosine-1-phosphate lyase
Vanilla planifolia, MapMan bin assignment (PLAZA 5.0)

Identifier: 5.7.5.4
Parent bin: Lipid metabolism > lipid degradation > sphingolipid degradation

Genes assigned to this bin (1):
- HPP92_006272
